Chorismate biosynthesis in Kinneretia aquatilis

Class: Metabolic intermediate biosynthesis. Proteins placed by automatic annotation (unreviewed entries).

Sub-pathway: chorismate from D-erythrose 4-phosphate and phosphoenolpyruvate
Step 1 of 7: 3-deoxy-7-phosphoheptulonate synthase (EC 2.5.1.54). Genes: C1O66_05650 (A0A2N8KUE9), C1O66_00890 (A0A2N8L2R2)
  D-erythrose 4-phosphate + phosphoenolpyruvate + H2O = 7-phospho-2-dehydro-3-deoxy-D-arabino-heptonate + phosphate [RHEA:14717]
Step 2 of 7: 3-dehydroquinate synthase (EC 4.2.3.4). Genes: aroB (C1O66_01135, A0A2N8L2V3)
  7-phospho-2-dehydro-3-deoxy-D-arabino-heptonate = 3-dehydroquinate + phosphate [RHEA:21968]
Step 3 of 7: 3-dehydroquinate dehydratase (EC 4.2.1.10). Genes: aroQ (C1O66_10465, A0A2N8KWR6)
  3-dehydroquinate = 3-dehydroshikimate + H2O [RHEA:21096]
Step 4 of 7: shikimate dehydrogenase (NADP(+)) (EC 1.1.1.25). Genes: aroE (C1O66_10445, A0A2N8KWR3)
  shikimate + NADP(+) = 3-dehydroshikimate + NADPH + H(+) [RHEA:17737]
Step 5 of 7: shikimate kinase (EC 2.7.1.71). Genes: aroK (C1O66_01130, A0A2N8L2V8)
  shikimate + ATP = 3-phosphoshikimate + ADP + H(+) [RHEA:13121]
Step 6 of 7: 3-phosphoshikimate 1-carboxyvinyltransferase (EC 2.5.1.19). Genes: cmk (C1O66_22450, A0A2N8KSM1)
  3-phosphoshikimate + phosphoenolpyruvate = 5-O-(1-carboxyvinyl)-3-phosphoshikimate + phosphate [RHEA:21256]
Step 7 of 7: chorismate synthase (EC 4.2.3.5). Genes: aroC (C1O66_23205, A0A2N8KSZ9)
  5-O-(1-carboxyvinyl)-3-phosphoshikimate = chorismate + phosphate [RHEA:21020]
